Regulon: augustus_masked-scaffold3919-abinit-gene-0.7 targets (part 2 of 2)
Species: Eragrostis tef
Database: PlantRegMap
Method: promoter scan with the factor's binding motif, no further support

Genes with the motif in their promoter, continued:
maker-scaffold8066-snap-gene-0.40, maker-scaffold6309-augustus-gene-0.19, snap_masked-scaffold140-abinit-gene-0.12, maker-scaffold9471-snap-gene-0.30, augustus_masked-scaffold3971-abinit-gene-0.2, maker-scaffold2687-snap-gene-0.4, maker-scaffold2972-augustus-gene-1.53, maker-scaffold1104-snap-gene-1.37, maker-scaffold4964-augustus-gene-0.21, maker-scaffold4829-augustus-gene-0.45, maker-scaffold1906-snap-gene-1.50, maker-scaffold4414-augustus-gene-0.34, maker-scaffold12617-augustus-gene-0.5, maker-scaffold3275-augustus-gene-1.14, augustus_masked-scaffold7187-abinit-gene-0.0, maker-scaffold809-snap-gene-0.36, maker-scaffold4230-augustus-gene-1.27, snap_masked-scaffold9112-abinit-gene-0.16, maker-scaffold14186-snap-gene-0.18, maker-scaffold883-snap-gene-1.47, maker-scaffold5935-augustus-gene-0.19, maker-scaffold2063-snap-gene-1.35, maker-scaffold6989-augustus-gene-0.26, maker-scaffold1860-snap-gene-0.41, maker-scaffold3280-augustus-gene-1.36,
maker-scaffold6812-augustus-gene-1.33, maker-C8529029-snap-gene-0.2, maker-scaffold806-augustus-gene-1.39, maker-scaffold6041-augustus-gene-0.17, maker-scaffold6020-augustus-gene-1.28, maker-scaffold1438-augustus-gene-0.25, maker-scaffold5483-augustus-gene-0.24, maker-scaffold1671-augustus-gene-0.18, snap_masked-scaffold101-abinit-gene-0.11, maker-scaffold812-snap-gene-1.40, maker-scaffold5588-snap-gene-0.21, maker-scaffold1948-augustus-gene-0.33, maker-scaffold5276-augustus-gene-0.23, maker-scaffold2118-snap-gene-1.34, maker-scaffold10511-snap-gene-0.28, maker-scaffold489-snap-gene-2.58, maker-scaffold2364-snap-gene-0.20, maker-scaffold1957-snap-gene-0.18, maker-scaffold5960-snap-gene-0.40, maker-scaffold14932-snap-gene-0.13, maker-scaffold2654-snap-gene-1.49, maker-scaffold5659-snap-gene-0.51, maker-scaffold4026-augustus-gene-0.27, maker-scaffold7801-augustus-gene-0.9, maker-scaffold3591-snap-gene-1.45,
maker-C8531515-snap-gene-0.4, maker-scaffold654-augustus-gene-0.32, maker-scaffold5328-snap-gene-0.13, maker-scaffold21519-snap-gene-0.8, maker-scaffold3775-snap-gene-0.34, maker-scaffold1298-augustus-gene-0.23, maker-scaffold2080-augustus-gene-0.15, maker-scaffold3316-snap-gene-0.40, maker-scaffold815-augustus-gene-1.34, maker-scaffold1954-augustus-gene-0.14, augustus_masked-scaffold554-abinit-gene-1.7, maker-scaffold2372-snap-gene-3.56, maker-scaffold4107-augustus-gene-0.21, maker-scaffold8616-augustus-gene-0.14, maker-scaffold12832-snap-gene-0.5, maker-scaffold426-snap-gene-1.51, maker-scaffold1056-augustus-gene-1.34, maker-scaffold10391-augustus-gene-0.16, maker-scaffold3368-snap-gene-1.42, maker-scaffold2397-snap-gene-1.39, augustus_masked-scaffold375-abinit-gene-1.5, snap_masked-scaffold2522-abinit-gene-0.16, maker-scaffold2662-augustus-gene-3.10, snap_masked-scaffold3648-abinit-gene-1.21, maker-scaffold304-snap-gene-0.30,
maker-scaffold235-augustus-gene-0.34, maker-scaffold8839-snap-gene-0.34, maker-scaffold1913-snap-gene-0.45, maker-scaffold1429-snap-gene-0.31, maker-scaffold5471-augustus-gene-1.23, augustus_masked-scaffold3118-abinit-gene-0.0, augustus_masked-scaffold3352-abinit-gene-0.0, maker-scaffold3625-snap-gene-0.19, augustus_masked-scaffold5525-abinit-gene-0.1, maker-scaffold474-snap-gene-0.41, maker-scaffold1118-augustus-gene-2.30, maker-scaffold1064-augustus-gene-3.13, maker-scaffold10424-augustus-gene-0.19, maker-scaffold2093-augustus-gene-1.20, maker-scaffold1376-augustus-gene-0.21, maker-scaffold7968-augustus-gene-1.33, maker-scaffold2893-augustus-gene-0.32, maker-scaffold8349-augustus-gene-0.20, maker-scaffold9444-snap-gene-0.31, maker-scaffold783-augustus-gene-1.43, snap_masked-scaffold4685-abinit-gene-0.13, maker-scaffold6382-augustus-gene-0.20, maker-scaffold9978-snap-gene-0.58, maker-scaffold3694-snap-gene-0.6, maker-scaffold2449-augustus-gene-0.33,
maker-scaffold2777-snap-gene-1.59, maker-scaffold4784-snap-gene-0.40, maker-scaffold8964-snap-gene-0.38, maker-scaffold141-snap-gene-0.37, maker-scaffold3057-augustus-gene-1.20, snap_masked-scaffold1253-abinit-gene-0.17, maker-scaffold1375-snap-gene-0.18, snap_masked-scaffold7114-abinit-gene-0.16, maker-scaffold2981-snap-gene-2.14, maker-scaffold815-snap-gene-1.50, maker-scaffold5896-augustus-gene-0.26, snap_masked-scaffold4546-abinit-gene-0.18, maker-scaffold5161-snap-gene-0.20, snap_masked-scaffold1783-abinit-gene-1.13, maker-scaffold3167-snap-gene-0.48, maker-scaffold10391-augustus-gene-0.15, maker-scaffold7080-snap-gene-0.6, maker-scaffold2924-snap-gene-0.34, maker-scaffold2381-snap-gene-0.40, maker-scaffold4009-snap-gene-1.30, snap_masked-scaffold520-abinit-gene-1.30, maker-scaffold7842-augustus-gene-2.35, maker-scaffold1534-augustus-gene-0.13, maker-scaffold304-augustus-gene-2.45, augustus_masked-scaffold1349-abinit-gene-0.9,
maker-scaffold2003-snap-gene-0.28, maker-scaffold1523-snap-gene-2.47, snap_masked-scaffold613-abinit-gene-1.12, augustus_masked-scaffold955-abinit-gene-1.7, maker-scaffold8421-snap-gene-0.27, maker-scaffold501-augustus-gene-1.30, snap_masked-scaffold6604-abinit-gene-0.16, augustus_masked-scaffold974-abinit-gene-0.3, maker-scaffold5638-augustus-gene-0.29, maker-scaffold5167-augustus-gene-0.24, maker-scaffold779-augustus-gene-0.24, augustus_masked-scaffold8707-abinit-gene-0.1, maker-scaffold3211-augustus-gene-1.49, maker-scaffold174-augustus-gene-1.24, maker-scaffold17804-snap-gene-0.7, snap_masked-scaffold14001-abinit-gene-0.2, maker-scaffold3761-augustus-gene-0.40, maker-scaffold874-snap-gene-0.18, maker-scaffold2046-augustus-gene-1.48, maker-scaffold2449-augustus-gene-0.31, maker-scaffold1197-augustus-gene-4.20, maker-scaffold2045-snap-gene-1.33, augustus_masked-scaffold8934-abinit-gene-2.0, maker-scaffold6813-augustus-gene-0.10, maker-scaffold5455-augustus-gene-0.18,
maker-scaffold5214-snap-gene-1.42, maker-scaffold2296-snap-gene-0.52, maker-scaffold2676-snap-gene-1.20, maker-scaffold939-snap-gene-0.41, maker-scaffold5321-snap-gene-1.19, maker-scaffold5688-snap-gene-0.8, snap_masked-scaffold610-abinit-gene-2.38, maker-scaffold1522-augustus-gene-1.15, maker-scaffold4944-snap-gene-1.45, maker-scaffold10080-snap-gene-0.43, augustus_masked-scaffold22226-abinit-gene-0.0, maker-scaffold2587-snap-gene-0.11, maker-scaffold1424-snap-gene-0.3, snap_masked-scaffold1495-abinit-gene-0.6, maker-scaffold10026-snap-gene-0.10, augustus_masked-scaffold3463-abinit-gene-0.9, maker-scaffold3473-augustus-gene-0.29, maker-scaffold4829-snap-gene-0.61, maker-scaffold10232-augustus-gene-0.18, maker-scaffold674-augustus-gene-0.26, maker-scaffold1490-augustus-gene-0.33, maker-scaffold3392-augustus-gene-0.61, maker-scaffold1459-augustus-gene-0.39, maker-scaffold592-augustus-gene-1.31, maker-scaffold3306-augustus-gene-1.43,
maker-scaffold4122-snap-gene-0.35, augustus_masked-scaffold3105-abinit-gene-0.3, augustus_masked-scaffold5030-abinit-gene-0.16, maker-scaffold8012-snap-gene-0.33, maker-C8469617-snap-gene-0.1, maker-scaffold4163-augustus-gene-1.37, maker-scaffold10514-augustus-gene-0.30, maker-scaffold4033-snap-gene-0.52, maker-scaffold4052-snap-gene-0.31, maker-scaffold526-augustus-gene-2.26, maker-scaffold5643-snap-gene-0.26, maker-scaffold1255-snap-gene-0.32, maker-scaffold1309-snap-gene-2.51, maker-scaffold1386-snap-gene-0.25, maker-scaffold2572-snap-gene-1.32, maker-scaffold977-snap-gene-0.39, maker-scaffold1069-snap-gene-0.26, maker-scaffold7186-snap-gene-0.40, maker-scaffold35-snap-gene-1.37, maker-scaffold6062-snap-gene-0.28, maker-scaffold7359-snap-gene-0.9, maker-scaffold6641-augustus-gene-0.28, maker-scaffold8186-snap-gene-0.50, maker-scaffold2426-augustus-gene-0.31, maker-scaffold629-snap-gene-3.28,
maker-scaffold2788-augustus-gene-1.33, maker-scaffold14978-augustus-gene-0.2, maker-scaffold6237-snap-gene-0.35, maker-scaffold4420-augustus-gene-1.22, maker-scaffold3926-snap-gene-1.18, maker-scaffold1976-augustus-gene-1.28, maker-scaffold1314-snap-gene-0.25, maker-scaffold4911-snap-gene-0.32, maker-scaffold3430-augustus-gene-1.53, augustus_masked-scaffold13134-abinit-gene-0.0, maker-scaffold4399-snap-gene-0.36, maker-scaffold5907-snap-gene-1.45, maker-scaffold590-snap-gene-1.35, maker-scaffold973-snap-gene-1.29, maker-scaffold2049-snap-gene-0.27, maker-scaffold3662-snap-gene-0.14, maker-scaffold1302-augustus-gene-1.38, maker-scaffold12876-augustus-gene-0.21, maker-scaffold433-snap-gene-1.46, maker-scaffold8404-snap-gene-0.52, maker-scaffold4723-augustus-gene-1.34, maker-scaffold2141-augustus-gene-0.26, maker-scaffold2754-augustus-gene-0.39, snap_masked-scaffold2727-abinit-gene-0.12, maker-scaffold6884-augustus-gene-0.39,
maker-scaffold2156-snap-gene-1.46, maker-scaffold5417-augustus-gene-0.30, maker-scaffold2318-snap-gene-1.44, maker-scaffold7426-augustus-gene-0.11, maker-scaffold13420-augustus-gene-0.14, maker-scaffold1768-augustus-gene-0.20, maker-scaffold4239-augustus-gene-0.19, maker-scaffold1584-snap-gene-0.20, maker-scaffold1946-augustus-gene-1.52, augustus_masked-scaffold389-abinit-gene-0.10, maker-scaffold430-augustus-gene-0.40, maker-scaffold3402-snap-gene-0.29, snap_masked-C8480515-abinit-gene-0.0, maker-scaffold11477-snap-gene-0.19, snap_masked-scaffold20056-abinit-gene-0.0, maker-scaffold7159-augustus-gene-0.23, snap_masked-scaffold25-abinit-gene-1.13, maker-scaffold21225-augustus-gene-0.7, maker-scaffold610-augustus-gene-1.38, maker-scaffold7251-snap-gene-0.14, maker-scaffold4122-augustus-gene-0.29, maker-scaffold1493-augustus-gene-0.33, maker-scaffold2617-augustus-gene-0.51, maker-scaffold6874-augustus-gene-0.14, maker-scaffold813-augustus-gene-2.13,
maker-scaffold2857-augustus-gene-0.25, maker-scaffold1973-snap-gene-0.35, maker-scaffold1636-augustus-gene-0.31, maker-scaffold1039-snap-gene-0.53, maker-scaffold6004-augustus-gene-0.46, maker-scaffold19468-augustus-gene-0.4, maker-scaffold698-augustus-gene-0.45, maker-scaffold2395-augustus-gene-0.24, maker-scaffold6170-augustus-gene-1.20, maker-scaffold6968-augustus-gene-0.26, maker-scaffold816-snap-gene-1.52, augustus_masked-scaffold1152-abinit-gene-1.10, maker-scaffold1916-augustus-gene-0.45, maker-scaffold1356-augustus-gene-0.28, snap_masked-scaffold3785-abinit-gene-0.31, snap_masked-scaffold572-abinit-gene-2.25, maker-scaffold6918-snap-gene-0.29, snap_masked-scaffold1152-abinit-gene-2.21, maker-scaffold2726-snap-gene-0.38, augustus_masked-scaffold9117-abinit-gene-0.0, snap_masked-scaffold4140-abinit-gene-0.16, maker-scaffold6369-augustus-gene-0.24, maker-scaffold4687-snap-gene-1.56, maker-scaffold2876-augustus-gene-1.30, maker-scaffold10010-augustus-gene-0.14,
maker-scaffold7349-augustus-gene-1.34, maker-scaffold4349-augustus-gene-2.42, maker-scaffold9480-snap-gene-0.28, maker-scaffold6359-augustus-gene-0.17, maker-scaffold6829-augustus-gene-0.38, maker-scaffold3710-snap-gene-1.20, maker-scaffold611-augustus-gene-0.19, maker-scaffold7282-augustus-gene-0.52, maker-scaffold5448-augustus-gene-0.20, maker-scaffold880-augustus-gene-0.32, maker-scaffold822-augustus-gene-0.29, maker-scaffold174-augustus-gene-0.25, maker-scaffold2730-snap-gene-0.41, snap_masked-scaffold8404-abinit-gene-0.21, maker-scaffold14373-augustus-gene-0.2, maker-scaffold3685-snap-gene-1.57, maker-scaffold704-augustus-gene-0.33, maker-scaffold7352-snap-gene-1.30, maker-scaffold12077-augustus-gene-0.57, maker-scaffold1794-augustus-gene-0.28, maker-scaffold5789-snap-gene-0.36, maker-scaffold324-snap-gene-2.29, maker-scaffold2256-augustus-gene-0.28, maker-scaffold800-snap-gene-0.36, augustus_masked-scaffold3009-abinit-gene-0.9,
maker-scaffold3705-snap-gene-2.47, maker-scaffold13373-snap-gene-0.0, snap_masked-scaffold9223-abinit-gene-0.16, maker-scaffold6447-snap-gene-0.30, augustus_masked-scaffold12386-abinit-gene-0.0, maker-scaffold8520-augustus-gene-0.25, snap_masked-scaffold484-abinit-gene-0.14, snap_masked-scaffold9440-abinit-gene-0.4, augustus_masked-scaffold2141-abinit-gene-0.7, maker-scaffold6199-augustus-gene-0.25, maker-scaffold15458-augustus-gene-0.10, maker-scaffold479-snap-gene-0.32, maker-scaffold6024-augustus-gene-0.23, maker-scaffold4849-augustus-gene-0.28, maker-scaffold981-augustus-gene-2.38, maker-scaffold6409-snap-gene-0.38, maker-scaffold467-augustus-gene-0.36, maker-scaffold2301-augustus-gene-1.51, snap_masked-scaffold21-abinit-gene-3.39, snap_masked-scaffold6229-abinit-gene-1.17, maker-scaffold1280-augustus-gene-1.32, augustus_masked-scaffold8235-abinit-gene-0.4, maker-scaffold3091-augustus-gene-2.29, augustus_masked-scaffold1953-abinit-gene-0.9, maker-scaffold2950-augustus-gene-1.45,
maker-scaffold4849-augustus-gene-0.29, maker-scaffold397-augustus-gene-1.16, maker-scaffold4435-snap-gene-0.60, maker-scaffold2506-augustus-gene-0.29, maker-scaffold5225-augustus-gene-0.20, maker-scaffold3595-snap-gene-0.33, maker-scaffold3832-snap-gene-0.18, snap_masked-scaffold2161-abinit-gene-0.21, augustus_masked-scaffold4793-abinit-gene-0.6, maker-scaffold8539-snap-gene-0.19, snap_masked-scaffold1240-abinit-gene-0.23, maker-scaffold297-augustus-gene-0.40, augustus_masked-scaffold1875-abinit-gene-0.4, maker-scaffold700-augustus-gene-1.15, augustus_masked-scaffold698-abinit-gene-0.8, augustus_masked-scaffold11342-abinit-gene-0.0, maker-scaffold3858-augustus-gene-1.19, maker-scaffold10818-augustus-gene-1.19, maker-scaffold1543-snap-gene-0.49, maker-scaffold3073-snap-gene-0.48, maker-scaffold4316-augustus-gene-1.47, maker-scaffold889-augustus-gene-0.15, maker-scaffold4643-augustus-gene-0.10, maker-scaffold3579-augustus-gene-1.26, maker-scaffold2-augustus-gene-1.26,
maker-scaffold237-augustus-gene-1.9, maker-scaffold6369-augustus-gene-0.22, maker-scaffold7170-augustus-gene-0.30, maker-scaffold1643-augustus-gene-0.24, maker-scaffold1508-snap-gene-1.46, snap_masked-scaffold4618-abinit-gene-0.3, maker-scaffold10045-augustus-gene-0.7, maker-scaffold62-augustus-gene-0.35, maker-scaffold12697-snap-gene-0.17, maker-scaffold2964-augustus-gene-0.24, maker-scaffold9623-snap-gene-0.32, maker-scaffold2871-augustus-gene-3.22, maker-scaffold15530-augustus-gene-0.10, maker-scaffold1604-augustus-gene-1.34, maker-scaffold7018-augustus-gene-0.37, maker-scaffold3911-augustus-gene-1.24, maker-scaffold676-snap-gene-0.55, maker-scaffold4793-augustus-gene-0.17, snap_masked-scaffold2364-abinit-gene-0.9, maker-scaffold5600-augustus-gene-1.42, maker-scaffold322-snap-gene-0.34, maker-scaffold4125-snap-gene-0.7, maker-scaffold4293-snap-gene-0.35, augustus_masked-scaffold4637-abinit-gene-1.0, snap_masked-scaffold3006-abinit-gene-0.9,
augustus_masked-scaffold7347-abinit-gene-0.7, maker-scaffold489-snap-gene-1.59, maker-scaffold6362-augustus-gene-0.5, maker-scaffold15954-augustus-gene-0.6, maker-scaffold4382-augustus-gene-0.33, maker-scaffold9193-augustus-gene-0.23, maker-scaffold6528-snap-gene-0.14, snap_masked-scaffold6605-abinit-gene-0.9, augustus_masked-scaffold2857-abinit-gene-1.0, snap_masked-scaffold15274-abinit-gene-0.3, maker-scaffold2301-augustus-gene-2.44, maker-scaffold5716-augustus-gene-0.28, maker-scaffold10434-snap-gene-0.12, snap_masked-scaffold2169-abinit-gene-2.27, maker-scaffold1902-augustus-gene-0.34, maker-scaffold2436-augustus-gene-0.24, augustus_masked-scaffold346-abinit-gene-1.2, maker-scaffold6283-snap-gene-1.39, maker-scaffold4202-augustus-gene-0.12, snap_masked-scaffold12409-abinit-gene-0.15, snap_masked-scaffold1669-abinit-gene-1.11, maker-scaffold1326-augustus-gene-0.34
